Glutathione metabolism in Lutibacter flavus

Class: Sulfur metabolism. Proteins placed by automatic annotation (unreviewed entries).

Member: glutathione gamma-glutamate hydrolase (EC 3.4.19.13); gamma-glutamyltransferase (EC 2.3.2.2). Genes: SAMN04488111_1066 (A0A238VUN9)
  an S-substituted glutathione + H2O = an S-substituted L-cysteinylglycine + L-glutamate [RHEA:59468]
  glutathione + H2O = L-cysteinylglycine + L-glutamate [RHEA:28807]
  an N-terminal (5-L-glutamyl)-[peptide] + an alpha-amino acid = 5-L-glutamyl amino acid + an N-terminal L-alpha-aminoacyl-[peptide] [RHEA:23904]
